Fatty acid biosynthesis in Companilactobacillus versmoldensis DSM 14857 = KCTC 3814

Class: Lipid metabolism. Proteins placed by automatic annotation (unreviewed entries).

Other members. Genes: acpP (FC27_GL000094, A0A0R1SII7), FC27_GL002304 (A0A0R1SKF3)
